Protein modification > glycosylation > O-linked glycosylation
Secale cereale, MapMan bin assignment (PLAZA 5.0)

Identifier: 18.1.2
Parent bin: Protein modification > glycosylation
Child terms with annotated genes: Protein modification > glycosylation > O-linked glycosylation > hydroxyproline O-linked glycosylation (15); Protein modification > glycosylation > O-linked glycosylation > serine/threonine O-linked glycosylation (4)

Protein modification > glycosylation > O-linked glycosylation > hydroxyproline O-linked glycosylation (15):
- GWHGASIY029198
- GWHGASIY000366
- GWHGASIY029190
- GWHGASIY024320
- GWHGASIY018237
- GWHGASIY021405
- GWHGASIY034664
- GWHGASIY007550
- GWHGASIY027714
- GWHGASIY042418
- GWHGASIY039450
- GWHGASIY039239
- GWHGASIY003217
- GWHGASIY019818
- GWHGASIY021438

Protein modification > glycosylation > O-linked glycosylation > serine/threonine O-linked glycosylation (4):
- GWHGASIY008563
- GWHGASIY021886
- GWHGASIY031000
- GWHGASIY031348
